Pathway: Nitrotoluene degradation - Elizabethkingia ursingii
KEGG pathway ego00633
Organism: Elizabethkingia ursingii (Prokaryotes > Bacteria > Bacteroidota > Elizabethkingia)
Derived from the reference map by orthology, which does not show that the pathway is active here.
Class: Metabolism > Xenobiotics biodegradation and metabolism

Reactions:
* Trinitrotoluene => 4-Hydroxylamino-2,6-dinitrotoluene. Trinitrotoluene + 2 NADPH + 2 H+ <=> 4-Hydroxylamino-2,6-dinitrotoluene + 2 NADP+ + H2O (R08014, EC 1.-.-.-). Catalysed by N-ethylmaleimide reductase: BBD34_02685, BBD34_17940.
* Trinitrotoluene => 4-Hydroxylamino-2,6-dinitrotoluene. Trinitrotoluene + 2 NADH + 2 H+ <=> 4-Hydroxylamino-2,6-dinitrotoluene + 2 NAD+ + H2O (R08017, EC 1.-.-.-). Catalysed by N-ethylmaleimide reductase: BBD34_02685, BBD34_17940.
* Trinitrotoluene => 2-Hydroxylamino-4,6-dinitrotoluene. Trinitrotoluene + 2 NADH + 2 H+ <=> 2-Hydroxylamino-4,6-dinitrotoluene + 2 NAD+ + H2O (R08042, EC 1.-.-.-). Catalysed by N-ethylmaleimide reductase: BBD34_02685, BBD34_17940.
